A pathway in Gallus gallus.

Interactions (the order is not curated; it follows the arrows of the diagram):
1. FGF18 -> FGFR3
2. FGF18 -> VEGFA
3. FGFR3 -> STAT1
4. STAT1 -> Hypertrophy
5. STAT1 -| Proliferation
6. Hypertrophy -| COL2A1
7. Hypertrophy -> IHH (dashed line)
8. Hypertrophy -> COL10A1
9. COL2A1 -> Hypertrophy
10. COL2A1 -> MMP13
11. COL2A1 -> DDR2
12. COL2A1 -> degradation (with (MMP13, MMP9))
13. IHH -> Proliferation
14. IHH <-> BMPs
15. IHH -> Osteoblastic differentiation
16. IHH -> PTCH1
17. IHH -> TGFB2
18. BMPs -| FGF2
19. FGF2 -| Proliferation
20. FGF2 -| IHH
21. FGF2 -| PTH2R
22. PTH2R -| Hypertrophy
23. PTH2R -> Proliferation
24. PTCH1 -| GLI3
25. PTCH1 -> TGFB2
26. GLI3 -> Hypertrophy (dashed line)
27. GLI3 -| Proliferation
28. GLI3 -| PTHLH (dashed line)
29. PTHLH -> SOX9
30. PTHLH -> PTH2R
31. PTHLH -> Bapx1
32. SOX9 -| Hypertrophy
33. SOX9 -> Proliferation
34. SOX9 -> COL2A1
35. SOX9 -| RUNX2
36. SOX9 -> SOX6
37. SOX9 -> SOX5
38. RUNX2 -> Hypertrophy
39. RUNX2 -> IHH
40. RUNX2 -> COL10A1
41. COL10A1 -> DDR2
42. SOX6 -| Full differentiation
43. SOX5 -| Full differentiation
44. Bapx1 -| RUNX2
45. TGFB2 -> PTHLH
46. TGFB2 -| SCIN
47. SCIN -> Hypertrophy
48. VEGFA -> Vascular invasion
49. GH -> GHR
50. GHR -> IGF-I
51. IGF-I -> IGF1R
52. IGF1R -> Hypertrophy (dashed line)
53. IGF1R -> Proliferation
54. FRZB -| WNT signaling canonical / non-canonical
55. WNT signaling canonical / non-canonical is linked to Hypertrophy
56. WNT signaling canonical / non-canonical is linked to Proliferation
57. THRA -> IGF-I
58. THRA -> IGF1R
59. THRA -> AKT1
60. THRA -> STAT5A
61. TNAP -> Mineralization
62. TNAP -> Hypertrophy
63. RUNX2 -> VEGFA
64. Carminerin -| NPP1
65. Carminerin -> Dying
66. Carminerin -> Hypertrophy
67. NPP1 -| Mineralization
68. BMP6 is linked to Hypertrophy (Direction of effect unclear)
69. BMP6 -> Proliferation (dashed line)
70. IGF2 -> IGF1R
71. KIF3A -| Hypertrophy
72. IFT88 -> Hypertrophy
73. Triiodothyronine -> THRA
74. Triiodothyronine -> Dying
75. THRA -> FGFR3
76. THRA -> Hypertrophy
77. Thyroid hormone -> THRA
78. BMP7 -> Proliferation
79. ACAN -> degradation (with (MMP13, MMP9), (ADAMTS5, ADAMTS1, ADAMTS4))
80. Gs -> cAMP
81. cAMP -> PKA
82. PKA -> SOX9
83. Integrins is linked to COL2A1
84. Integrins is linked to COL10A1
85. PTH -> PTH2R
86. PTH -| RUNX2
87. Thyroid hormone -| PTH2R
88. CHST11 -> TGFB1 (dashed line)
89. TGFB1 -> Dying
90. TGFB1 -| Hypertrophy
91. TGFB1 -> PTHLH
92. MEF2C -> COL10A1
93. MEF2C -> RUNX2
94. Oxygen -> RUNX2
95. Oxygen -> HDAC4
96. HDAC4 -| RUNX2
97. (RUNX3, RUNX2) -> Full differentiation

Also drawn, without a connecting line: (SPP1, BMPR1A, FGFR1, CALM1, TIMP3); (HMGCS1, MGP); (ALPL, SLC38A2, TGFB1, CAB39, PTCH1, SERPINH1, CDKN1C); Cathepsin L2; PLAT; PLAU

Genes and proteins (60): ALPL, SPP1, FGFR3, MMP13, ACAN, BMPR1A, IHH, FGFR1, IGF2, BMP6, IGF-I, SLC38A2, TGFB1, CAB39, MEF2C, COL2A1, ADAMTS5, RUNX3, PTH, FGF18, CALM1, SCIN, RUNX2, FGF2, SOX6, PTCH1, NPP1, KIF3A, CHST11, Cathepsin L2, TGFB2, AKT1, GH, GLI3, HMGCS1, VEGFA, MMP9, SERPINH1, BMP7, CDKN1C, SOX9, THRA, STAT1, ADAMTS1, GHR, PLAU, MGP, STAT5A, COL10A1, ADAMTS4, IGF1R, IFT88, DDR2, FRZB, PLAT, HDAC4, PTHLH, PTH2R, SOX5, TIMP3

Metabolites: Oxygen, Triiodothyronine, Thyroid hormone, cAMP

Pathway name: Endochondral ossification
Organism: Gallus gallus. WikiPathways WP474.
This pathway was inferred from Homo sapiens pathway WP474.gpml (WP474_r142072) with a 91.0% conversion rate.
Classified as: non-terminally differentiated osteoblast; regulatory pathway; osteoblast; obsolete osteochondroclast; chondrocyte; osteoclast

Endochondral ossification is the process by which the embryonic cartilaginous model of most bones contributes to longitudinal growth and is gradually replaced by bone. During endochondral ossification, chondrocytes proliferate, undergo hypertrophy and die; the cartilage extracellular matrix they construct is then invaded by blood vessels, osteoclasts, bone marrow cells and osteoblasts, the last of which deposit bone on remnants of cartilage matrix. The sequential changes in chondrocyte behaviour are tightly regulated by both systemic factors and locally secreted factors, which act on receptors to effect intracellular signalling and activation of chondrocyte-selective transcription factors. Systemic factors that regulate the behaviour of chondrocytes in growth cartilage include growth hormone and thyroid hormone, and the local secreted factors include Indian hedgehog, parathyroid hormone-related peptide, fibroblast growth factors and components of the cartilage extracellular matrix. Transcription factors that play critical roles in regulation of chondrocyte gene expression under the control of these extracellular factors include Runx2, Sox9 and MEF2C. The invasion of cartilage matrix by the ossification front is dependent on its resorption by members of the matrix metalloproteinase family, as well as the presence of blood vessels and bone-resorbing osteoclast (Mackie et al.)

Thyroid hormone and especially triiodothyronine induce morphological hypertrophy of chondrocytes, through binding to thyroid hormone receptors. Further, triiodothyronine increases the total collagen production in chondrocytes, as also terminal differentiation, but triiodothyronine also induces cell death through non-apoptotic modes of physiological death. Triiodothyronine acts by altering intracellular gene expression after receptor binding, and is crucial for growth, as receptor deficiencies lead to dwarfism and growth retardation. Thyroid hormone inhibits the PTHR1 gene, which encodes for a g-protein coupled receptor for parathyroid hormone (PTH) and PTH-like hormones. PTH receptors activate adenylyl cyclase and a phosphatidylinositol-calcium second messenger system. They control the levels of calcium in the blood and thus, ossification as they inhibit hypertrophy upon activation (Mackie, Randau, rarediseases.org).
Oxygen acts upon RUNX2 and HDAC4 in the ossification process. HDAC4 is a class II histone deacetylase/acuc/apha family gene, and if tethered to a promoter, it represses transcription (ncbigene:9759). Via this mechanism, HDAC4 represses RUNX2 in the ossification process. RUNX2 is a member of the RUNX family of transcription factors, encoding a nuclear protein with an RUND DNA-binding domain. It induces osteoblastic differentiation and skeletal morphogenesis, as it acts upon the DNA and regulatory factors (ncbigene:860. Thus, RUNX2 acts directly upon chondrocytical hypertrophy. 
Cyclic adenosine monophosphate (cAMP) act upon protein kinase A (PKA), which phosphorylates proteins if activated. In this case it leads to the inhibition of Sox9 (doi:10.1038/nm.3314). Sox9 induces cell proliferation and inhibits hypertrophy and is regulating the transcription of the anti-müllerian hormone.

Proteins on this pathway have targeted assays available via the CPTAC Assay Portal

Diagram labels: Cartilage; Chondrocyte proliferation; Chondrocyte (pre)hypertrophy; Chondrocyte death; Removal of extracellular matrix and invasion by bone cells; Bone; Removal of cartilage matrix; Cathepsins and calpains
Notes on components:
- SCIN: PMID: 17097081
- Cathepsin L2: Taken as homologue to mouse Cathepsin L (Ctsl)
- Carminerin: Taken as human homologue of mouse Cst10
- Carminerin: PMID: 13679380
References:
- Mackie EJ et al. (2008) Endochondral ossification: how cartilage is converted into bone in the developing skeleton. Int J Biochem Cell Biol. PMID 17659995
- Randau TM et al. (2013) The effect of dexamethasone and triiodothyronine on terminal differentiation of primary bovine chondrocytes and chondrogenically differentiated mesenchymal stem cells. PLoS One. PMID 23977373
- Belluoccio D et al. (2008) A microarray approach for comparative expression profiling of the discrete maturation zones of mouse growth plate cartilage. Biochim Biophys Acta. PMID 18374667